One subsystem of EMBL GEMs Desulfurispora thermophila DSM 16022, a genome-scale metabolic model of Desulfurispora thermophila DSM 16022: 26 reactions and 16 genes.
The model file names no subsystems; reactions are grouped by the subsystem or pathway that their identifiers have in BiGG, VMH, KEGG or MetaCyc, so a group may be only a fragment of its pathway.

1. Acetaldehyde reversible transport
   Acetaldehyde [extracellular space] ⇌ Acetaldehyde [cytosol]
   Genes: none (spontaneous)

2. L alanine reversible transport via proton symport
   L-Alanine [extracellular space] + H+ [extracellular space] ⇌ L-Alanine [cytosol] + H+ [cytosol]
   Genes: WP_018086061.1

3. Alanine-Sodium symporter
   L-Alanine [extracellular space] + Sodium [extracellular space] → L-Alanine [cytosol] + Sodium [cytosol]
   Genes: WP_018086061.1

4. D arabinose reversible transport
   D Arabinose [extracellular space] ⇌ D Arabinose [cytosol]

5. L arganine reversible transport via proton symport
   L-Arginine [extracellular space] + H+ [extracellular space] → L-Arginine [cytosol] + H+ [cytosol]
   Genes: WP_018086690.1

6. CO2 transporter via diffusion
   CO2 [extracellular space] ⇌ CO2 [cytosol]
   Genes: none (spontaneous)

7. D lactate transport via proton symport
   H+ [extracellular space] + D-Lactate [extracellular space] ⇌ H+ [cytosol] + D-Lactate [cytosol]
   Genes: WP_018086665.1

8. Glycolate transport via proton symport, reversible
   Glycolate [extracellular space] + H+ [extracellular space] ⇌ Glycolate [cytosol] + H+ [cytosol]
   Genes: WP_018086665.1

9. Glycerol transport via channel
   Glycerol [cytosol] ⇌ Glycerol [extracellular space]
   Genes: WP_018085302.1

10. Glycine reversible transport via proton symport
   Glycine [extracellular space] + H+ [extracellular space] ⇌ Glycine [cytosol] + H+ [cytosol]
   Genes: WP_018086061.1

11. Guanine reversible transport via proton symport
   Guanine [extracellular space] + H+ [extracellular space] → Guanine [cytosol] + H+ [cytosol]
   Genes: WP_018086695.1

12. H2O transport via diffusion
   H2O [extracellular space] ⇌ H2O [cytosol]
   Genes: none (spontaneous)

13. H2St
   Hydrogen sulfide [extracellular space] ⇌ Hydrogen sulfide [cytosol]
   Genes: none (spontaneous)

14. Hypoxanthine reversible transport via proton symport
   H+ [extracellular space] + Hypoxanthine [extracellular space] → H+ [cytosol] + Hypoxanthine [cytosol]
   Genes: WP_018086695.1

15. Potassium reversible transport  via proton symport
   H+ [extracellular space] + Potassium [extracellular space] → H+ [cytosol] + Potassium [cytosol]
   Genes: WP_018084890.1 or WP_018086401.1 or WP_018086991.1 or (WP_018084890.1 and WP_051070538.1)

16. L lactate reversible transport via proton symport
   H+ [extracellular space] + L-Lactate [extracellular space] ⇌ H+ [cytosol] + L-Lactate [cytosol]
   Genes: WP_018086665.1

17. Sodium proton antiporter  HNA is 11
   Sodium [cytosol] + H+ [extracellular space] → H+ [cytosol] + Sodium [extracellular space]
   Genes: WP_083906148.1

18. Ammonia reversible transport
   Ammonium [extracellular space] ⇌ Ammonium [cytosol]
   Genes: WP_018085339.1 or WP_018085358.1 (can also be spontaneous)

19. O2 transport  diffusion
   O2 [extracellular space] ⇌ O2 [cytosol]
   Genes: none (spontaneous)

20. Phosphate reversible transport via symport
   H+ [extracellular space] + Phosphate [extracellular space] ⇌ H+ [cytosol] + Phosphate [cytosol]
   Genes: WP_018086799.1

21. Pantothenate sodium symporter
   Sodium [extracellular space] + (R)-Pantothenate [extracellular space] ⇌ Sodium [cytosol] + (R)-Pantothenate [cytosol]
   Genes: WP_018086266.1

22. L proline reversible transport via proton symport
   H+ [extracellular space] + L-Proline [extracellular space] ⇌ H+ [cytosol] + L-Proline [cytosol]
   Genes: WP_018085781.1 or WP_018086266.1

23. Putrescine/ornithine antiporter
   Ornithine [cytosol] + Putrescine [extracellular space] ⇌ Putrescine [cytosol] + Ornithine [extracellular space]
   Genes: WP_083906120.1

24. SO4t4 2
   2 Sodium [extracellular space] + Sulfate [extracellular space] → 2 Sodium [cytosol] + Sulfate [cytosol]
   Genes: WP_018086991.1

25. Spermidine transport out via proton antiport
   Spermidine [cytosol] + H+ [extracellular space] → H+ [cytosol] + Spermidine [extracellular space]

26. Urea transport via facilitate diffusion
   Urea [extracellular space] ⇌ Urea [cytosol]

Subsystem: Transport, extracellular